A KEGG organism pathway
Organism: Termitidicoccus mucosus (Prokaryotes > Bacteria > Verrucomicrobiota > Termitidicoccus)
Projected from a reference pathway through KEGG orthologs, so not all of it need apply to this organism.

[Reaction sequence 1 (genes listed for only part of it)]
Step 1: GTP => 2,5-Diamino-6-(5-phospho-D-ribosylamino)pyrimidin-4(3H)-one. GTP + 4 H2O <=> Formate + 2,5-Diamino-6-(5-phospho-D-ribosylamino)pyrimidin-4(3H)-one + 2 Orthophosphate (R00425, EC 3.5.4.25). Catalysed by 3,4-dihydroxy 2-butanone 4-phosphate synthase / GTP cyclohydrolase II: ribB (OH491_20375).
Step 2: 2,5-Diamino-6-(5-phospho-D-ribosylamino)pyrimidin-4(3H)-one => 5-Amino-6-(5'-phosphoribosylamino)uracil. 2,5-Diamino-6-(5-phospho-D-ribosylamino)pyrimidin-4(3H)-one + H2O <=> 5-Amino-6-(5'-phosphoribosylamino)uracil + Ammonia (R03459, EC 3.5.4.26). Catalysed by diaminohydroxyphosphoribosylaminopyrimidine deaminase / 5-amino-6-(5-phosphoribosylamino)uracil reductase: ribD (OH491_01030).
Step 3: 5-Amino-6-(5'-phosphoribosylamino)uracil => 5-Amino-6-(5'-phospho-D-ribitylamino)uracil. 5-Amino-6-(5'-phospho-D-ribitylamino)uracil + NADP+ <=> 5-Amino-6-(5'-phosphoribosylamino)uracil + NADPH + H+ (R03458, EC 1.1.1.193). Catalysed by diaminohydroxyphosphoribosylaminopyrimidine deaminase / 5-amino-6-(5-phosphoribosylamino)uracil reductase: ribD.
Step 4: 5-Amino-6-(5'-phospho-D-ribitylamino)uracil => 5-Amino-6-(1-D-ribitylamino)uracil. Reaction R07280. No gene is listed for this step.
Step 5: New starting compound: D-Ribulose 5-phosphate => L-3,4-Dihydroxybutan-2-one 4-phosphate. D-Ribulose 5-phosphate <=> L-3,4-Dihydroxybutan-2-one 4-phosphate + Formate (R07281, EC 4.1.99.12). Catalysed by 3,4-dihydroxy 2-butanone 4-phosphate synthase / GTP cyclohydrolase II: ribB.
Step 6: 5-Amino-6-(1-D-ribitylamino)uracil + L-3,4-Dihydroxybutan-2-one 4-phosphate => 6,7-Dimethyl-8-(D-ribityl)lumazine. 5-Amino-6-(1-D-ribitylamino)uracil + L-3,4-Dihydroxybutan-2-one 4-phosphate <=> 6,7-Dimethyl-8-(D-ribityl)lumazine + 2 H2O + Orthophosphate (R04457, EC 2.5.1.78). Catalysed by 6,7-dimethyl-8-ribityllumazine synthase: ribH (OH491_20380).
Step 7: 6,7-Dimethyl-8-(D-ribityl)lumazine => Riboflavin. 2 6,7-Dimethyl-8-(D-ribityl)lumazine <=> Riboflavin + 5-Amino-6-(1-D-ribitylamino)uracil (R00066, EC 2.5.1.9). Catalysed by riboflavin synthase: OH491_22580.
Step 8: Riboflavin => FMN. ATP + Riboflavin <=> ADP + FMN (R00549, EC 2.7.1.26). Catalysed by riboflavin kinase / FMN adenylyltransferase: ribF (OH491_04925).
Step 9: FMN => FAD. ATP + FMN <=> Diphosphate + FAD (R00161, EC 2.7.7.2). Catalysed by riboflavin kinase / FMN adenylyltransferase: ribF.

[Further reactions]
* FMN => Riboflavin. FMN + H2O <=> Riboflavin + Orthophosphate (R00548, EC 3.1.3.2). Catalysed by acid phosphatase (class A): OH491_06070, OH491_08110, OH491_17825.
* Prenol => Dimethylallyl phosphate. Prenol + ATP <=> Dimethylallyl phosphate + ADP (R12897, EC 2.7.1.-). Catalysed by hydroxyethylthiazole kinase: thiM (OH491_22405).

This pathway is Riboflavin metabolism - Termitidicoccus mucosus.
KEGG pathway tmv00740
Class: Metabolism > Metabolism of cofactors and vitamins
